# RNA processing > pre-mRNA splicing > U6-associated LSm accessory ribonucleoprotein complex > component LSm7

Organism: Beta vulgaris
Source: MapMan bin assignment (PLAZA 5.0)

Genes assigned to this bin (1):
- EL10Ac7g17127

Identifier: 16.2.3.7
Parent bin: RNA processing > pre-mRNA splicing > U6-associated LSm accessory ribonucleoprotein complex
